Organism: Pseudonocardia kunmingensis. Proteins placed by automatic annotation (unreviewed entries).

Other members. Genes: FB558_8037 (A0A543CYJ7), FB558_4644 (A0A543DRV1)

Pathway: methylamine degradation (one-carbon metabolism) in Pseudonocardia kunmingensis.
